# Pcdhb9
Organism: Mus musculus (translated from human by orthology)
Identifier: E9Q5G2

Regulation collected from pathway and interaction resources:
Pcdhb9 acts on Pcdhb9 [CellChatDB; PMID 32694982, 35253643]
E2f4 (Transcription factor E2F4) regulates transcription of Pcdhb9 [HTRIdb; PMID 17531812]